# Pentose and glucuronate interconversions - Thermohahella caldifontis
KEGG pathway tcd00040
Organism: Thermohahella caldifontis (Prokaryotes > Bacteria > other Gammaproteobacteria > Thermohahella)
Projected from a reference pathway through KEGG orthologs, so not all of it need apply to this organism.
Only part of this genome's gene assignments is listed here.
Class: Metabolism > Carbohydrate metabolism

Reactions:
- D-Glucose 1-phosphate => UDP-glucose. UTP + D-Glucose 1-phosphate <=> Diphosphate + UDP-glucose (R00289, EC 2.7.7.9). Catalysed by UTP--glucose-1-phosphate uridylyltransferase: galU (AAIA72_05050).
- D-Ribulose 5-phosphate <=> D-Xylulose 5-phosphate (R01529, EC 5.1.3.1). Catalysed by ribulose-phosphate 3-epimerase: rpe (AAIA72_14480).
